Organism: Oryza sativa Japonica Group
Source: MapMan bin assignment (MapMan store resource 541)

Genes assigned to this bin (1):
- LOC4330332 (mitochondrial import inner membrane translocase subunit Tim13-like)

MapMan bin: Protein translocation > mitochondrion > inner mitochondrion membrane TIM22 insertion system > component Tim13
Identifier: 23.2.4.5
Parent bin: Protein translocation > mitochondrion > inner mitochondrion membrane TIM22 insertion system
